# A0A3L6ET19
Organism: Zea mays

Ligands in cell-cell communication lists:
1. A0A317Y5S0: listed by PlantPhoneDB; from orthologs
2. A0A317Y6F6: listed by PlantPhoneDB; from orthologs
3. B4FM74: listed by PlantPhoneDB; from orthologs
4. B4FPR9: listed by PlantPhoneDB; from orthologs
5. B6TE04: listed by PlantPhoneDB; from orthologs
6. B6TWW2: listed by PlantPhoneDB; from orthologs
7. B8A2D7: listed by PlantPhoneDB; from orthologs